One subsystem of KBase model GCF_000238995.1, a genome-scale metabolic model of Mycoplasma haemocanis str. Illinois: 5 reactions.
The model file names no subsystems; reactions are grouped by the subsystem or pathway that their identifiers have in BiGG, VMH, KEGG or MetaCyc, so a group may be only a fragment of its pathway.

reaction | equation | compartment | EC | gene rule | PMID
rxn03012 | L-2-Amino-6-oxopimelate => H2O + H+ + tetrahydrodipicolinate | cytosol | 3.5.99.- | - | -
2,3,4,5-Tetrahydrodipicolinate:NADP+ oxidoreductase | NADPH + H+ + Dihydrodipicolinate => NADP + tetrahydrodipicolinate | cytosol | 1.3.1.26 | - | -
UDP-N-acetylmuramoyl-L-alanyl-D-glutamate:(L)-meso-2,6-diaminoheptanedioate gamma-ligase (ADP-forming) | ATP + meso-2,6-Diaminopimelate + UDP-N-acetylmuramoyl-L-alanyl-D-glutamate => ADP + Phosphate + H+ + UDP-N-acetylmuramoyl-L-alanyl-D-gamma-glutamyl-meso-2-6-diaminopimelate | cytosol | 6.3.2.13 | - | -
UDP-N-acetylmuramoyl-L-alanyl-D-glutamyl-meso-2,6-diaminoheptanedioate:D-alanyl-D-alanine ligase(ADP-forming) | ATP + Ala-Ala + UDP-N-acetylmuramoyl-L-alanyl-D-gamma-glutamyl-meso-2-6-diaminopimelate => ADP + Phosphate + H+ + UDP-N-acetylmuramoyl-L-alanyl-D-glutamyl-6-carboxy-L-lysyl-D-alanyl- D-alanine | cytosol | 6.3.2.10, 6.3.2.15 | - | -
meso-2,6-diaminoheptanedioate carboxy-lyase (L-lysine-forming) | H+ + meso-2,6-Diaminopimelate => CO2 + L-Lysine | cytosol | 4.1.1.20 | - | -

Subsystem: Lysine biosynthesis